beta-Alanine metabolism - Leucobacter viscericola
KEGG pathway lvi00410
Organism: Leucobacter viscericola (Prokaryotes > Bacteria > Actinomycetota > Leucobacter)
Projected from a reference pathway through KEGG orthologs, so not all of it need apply to this organism.
Class: Metabolism > Metabolism of other amino acids

[Reactions]
* Propanoyl-CoA <=> Propenoyl-CoA. Propanoyl-CoA + Oxygen <=> Propenoyl-CoA + Hydrogen peroxide (R12356, EC 1.3.3.6). Catalysed by acyl-CoA oxidase: G7068_06480.
* Propenoyl-CoA <=> 3-Hydroxypropionyl-CoA. 3-Hydroxypropionyl-CoA <=> Propenoyl-CoA + H2O (R03045, EC 4.2.1.17). Catalysed by enoyl-CoA hydratase: G7068_03530.
* 3-Oxopropanoate => Acetyl-CoA. 3-Oxopropanoate + CoA + NAD+ <=> Acetyl-CoA + CO2 + NADH + H+ (R00705, EC 1.2.1.18, 1.2.1.27). Catalysed by malonate-semialdehyde dehydrogenase (acetylating) / methylmalonate-semialdehyde dehydrogenase: G7068_07545, G7068_09680.
* 3-Oxopropanoate => Acetyl-CoA. 3-Oxopropanoate + CoA + NADP+ <=> Acetyl-CoA + CO2 + NADPH + H+ (R00706, EC 1.2.1.18). Catalysed by malonate-semialdehyde dehydrogenase (acetylating) / methylmalonate-semialdehyde dehydrogenase: G7068_07545, G7068_09680.
* beta-Alanine <=> 3-Oxopropanoate. beta-Alanine + 2-Oxoglutarate <=> 3-Oxopropanoate + L-Glutamate (R00908, EC 2.6.1.19, 2.6.1.55). Catalysed by 4-aminobutyrate aminotransferase / (S)-3-amino-2-methylpropionate transaminase / 5-aminovalerate transaminase: gabT (G7068_02330); taurine---2-oxoglutarate transaminase: G7068_07540.
* beta-Alanine => Pantothenate. ATP + (R)-Pantoate + beta-Alanine <=> AMP + Diphosphate + Pantothenate (R02473, EC 6.3.2.1). Catalysed by pantoate--beta-alanine ligase: G7068_12195.
* L-Aspartate => beta-Alanine. L-Aspartate <=> beta-Alanine + CO2 (R00489, EC 4.1.1.15). Catalysed by glutamate decarboxylase: G7068_15600.
* 3-Ureidopropionate <=> beta-Alanine. 3-Ureidopropionate + H2O <=> beta-Alanine + CO2 + Ammonia (R00905, EC 3.5.1.6). Catalysed by beta-ureidopropionase / N-carbamoyl-L-amino-acid hydrolase: G7068_08775, G7068_10805.
* 3-Aminopropanal => beta-Alanine. 3-Aminopropanal + NAD+ + H2O <=> beta-Alanine + NADH + H+ (R00904, EC 1.2.1.3). Catalysed by aldehyde dehydrogenase (NAD+): G7068_13040.
* 4-Aminobutyraldehyde => 4-Aminobutanoate. 4-Aminobutyraldehyde + NAD+ + H2O <=> 4-Aminobutanoate + NADH + H+ (R02549, EC 1.2.1.3). Catalysed by aldehyde dehydrogenase (NAD+): G7068_13040.
* 1,3-Diaminopropane => 3-Aminopropanal. 1,3-Diaminopropane + Oxygen + H2O <=> 3-Aminopropanal + Ammonia + Hydrogen peroxide (R03139, EC 1.4.3.21). Catalysed by primary-amine oxidase: G7068_04885.
